Flagellar assembly - Lactococcus garvieae Lg2
KEGG pathway lgv02040
Organism: Lactococcus garvieae Lg2 (Prokaryotes > Bacteria > Bacilli > Lactococcus)
Derived from the reference map by orthology, which does not show that the pathway is active here.
Class: Cellular Processes > Cell motility

Genes:
LCGL_0743: amino acid ABC transporter substrate-binding component [K02424]
LCGL_0933: ABC transporter substrate-binding component [K02424]
LCGL_1612: RNA polymerase sigma factor RpoD [K03086]
